Pathway: Nitrogen metabolism - Arachis ipaensis
KEGG pathway aip00910
Organism: Arachis ipaensis (Eukaryotes > Plants > Eudicots > Pea family)
Derived from the reference map by orthology, which does not show that the pathway is active here.
Class: Metabolism > Energy metabolism

The biological process of the nitrogen cycle is a complex interplay among different microorganisms catalyzing different reactions, where nitrogen is found in various oxidation states ranging from +5 in nitrate to -3 in ammonia. The core nitrogen cycle involves four reduction pathways and two oxidation pathways. Nitrogen fixation is the process of reducing atmospheric molecular nitrogen to ammonia, a biologically useful reduced form incorporated into amino acids and other vital compounds. The ability of fixing atmospheric nitrogen by the nitrogenase enzyme complex is present in restricted prokaryotes (diazotrophs). The other reduction pathways are assimilatory nitrate reduction and dissimilatory nitrate reduction both for conversion to ammonia, and denitrification. Denitrification is a respiration in which nitrate or nitrite is reduced as a terminal electron acceptor under low oxygen or anoxic conditions, producing gaseous nitrogen compounds (N2, NO and N2O) to the atmosphere. The two oxidation pathways are nitrification and anaerobic ammonium oxidation (anammox). Nitrification is the oxidation of ammonia (NH3) with oxygen into nitrite followed by the oxidation of nitrite into nitrate. The first step is performed by ammonia-oxidizing microorganisms (e.g., Nitrosomonas and Nitrosococcus) and the second step by nitrite-oxidizing microorganisms (e.g., Nitrobacter). Anammox is a biochemical process of oxidizing ammonium (NH4+) into dinitrogen gas (N2) using nitrite as an electron acceptor. It occurs in the anammoxosome, a membrane bound compartment inside the cytoplasm, of anammox bacteria (e.g., Planctomycetes).

Assimilatory nitrate reduction, nitrate => ammonia (module M00531, complete in this genome):
(1) Nitrate => Nitrite. Nitrite + NAD+ + H2O <=> Nitrate + NADH + H+ (R00794, EC 1.7.1.1, 1.7.1.2). Catalysed by nitrate reductase (NAD(P)H): NIA1 (107606095). Alternatively: Nitrite + NADP+ + H2O <=> Nitrate + NADPH + H+ (R00796, EC 1.7.1.2, 1.7.1.3). Catalysed by nitrate reductase (NAD(P)H): NIA1.
(2) Nitrite => Ammonia. Ammonia + 2 H2O + 6 Oxidized ferredoxin <=> Nitrite + 6 Reduced ferredoxin + 6 H+ (R00790, EC 1.7.7.1). Catalysed by ferredoxin-nitrite reductase: NIR1 (107622938).

Further reactions:
* Ammonia => L-Glutamine. ATP + L-Glutamate + Ammonia <=> ADP + Orthophosphate + L-Glutamine (R00253, EC 6.3.1.2). Catalysed by glutamine synthetase: 107631250, 107638560, 107644115, 107637831.
* L-Glutamine => L-Glutamate. 2 L-Glutamate + 2 Oxidized ferredoxin <=> L-Glutamine + 2-Oxoglutarate + 2 Reduced ferredoxin + 2 H+ (R00021, EC 1.4.7.1). Catalysed by glutamate synthase (ferredoxin): 107645553.
* L-Glutamate <=> Ammonia. L-Glutamate + NAD+ + H2O <=> 2-Oxoglutarate + Ammonia + NADH + H+ (R00243, EC 1.4.1.3). Catalysed by glutamate dehydrogenase (NAD(P)+): GDH1 (107604961), 107622556, 107629158.
* L-Glutamate <=> Ammonia. L-Glutamate + NADP+ + H2O <=> 2-Oxoglutarate + Ammonia + NADPH + H+ (R00248, EC 1.4.1.3, 1.4.1.4). Catalysed by glutamate dehydrogenase (NAD(P)+): GDH1, 107622556, 107629158; glutamate dehydrogenase (NADP+): 107613330, 107617127.
* L-Glutamine => L-Glutamate. 2 L-Glutamate + NAD+ <=> L-Glutamine + 2-Oxoglutarate + NADH + H+ (R00093, EC 1.4.1.14). Catalysed by glutamate synthase (NADH): 107605257.
* CO2 => HCO3-. HCO3- + H+ <=> CO2 + H2O (R10092, EC 4.2.1.1). Catalysed by carbonic anhydrase: 107631316, 107609182, 107644047, 107624054, 107631073; carbonic anhydrase: 107634118, 107634119, 107634120, 107648194, 107628613, ACA7 (107628628), 107629240.
* HCO3- + Cyanate => Carbamate. Cyanate + H+ + HCO3- <=> CO2 + Carbamate (R03546, EC 4.2.1.104). Catalysed by cyanate lyase: 107609283, 107609873.
* Formamide => Ammonia + Formate. Formamide + H2O <=> Formate + Ammonia (R00524, EC 3.5.1.49). Catalysed by formamidase: 107627605.

Other genes on the map:
* NRT2.7 (107647486): high affinity nitrate transporter 2.7 [K02575]
* NRT2.5 (107631345): high affinity nitrate transporter 2.5 [K02575]
* NRT2.4 (107629247): high affinity nitrate transporter 2.4 [K02575]

Modules complete in this genome:
* Assimilatory nitrate reduction, nitrate => ammonia (M00531)
